CDP-diacylglycerol biosynthesis in Novosphingobium hassiacum

Class: Phospholipid metabolism. Proteins placed by automatic annotation (unreviewed entries).

Sub-pathway: CDP-diacylglycerol from sn-glycerol 3-phosphate
Step 3 of 3: phosphatidate cytidylyltransferase (EC 2.7.7.41). Genes: GGQ88_000201 (A0A7W6EUC1)
  a 1,2-diacyl-sn-glycero-3-phosphate + CTP + H(+) = a CDP-1,2-diacyl-sn-glycerol + diphosphate [RHEA:16229]
